TRIUR3_24105 targets
Triticum urartu, PlantRegMap

Method: promoter scan with the factor's binding motif, no further support

Genes with the motif in their promoter (808):
TRIUR3_29588, TRIUR3_25171, TRIUR3_09884, TRIUR3_15132, TRIUR3_19285, EPlTURG00000001815, TRIUR3_22893, EPlTURG00000001883, EPlTURG00000001901, EPlTURG00000000962, TRIUR3_29434, TRIUR3_32475, TRIUR3_33285, EPlTURG00000002427, EPlTURG00000001944, EPlTURG00000000167, EPlTURG00000002398, EPlTURG00000000086, TRIUR3_34165, TRIUR3_22338, TRIUR3_22741, TRIUR3_18575, TRIUR3_33834, EPlTURG00000002175, TRIUR3_30005,
EPlTURG00000000279, TRIUR3_34359, TRIUR3_25603, TRIUR3_01764, TRIUR3_05889, TRIUR3_10739, TRIUR3_03851, TRIUR3_04990, EPlTURG00000000337, TRIUR3_28908, EPlTURG00000002374, TRIUR3_11044, EPlTURG00000001004, EPlTURG00000002450, TRIUR3_02655, TRIUR3_34829, TRIUR3_34182, EPlTURG00000000324, TRIUR3_21451, TRIUR3_34249, TRIUR3_01795, EPlTURG00000000104, TRIUR3_28834, TRIUR3_13514, TRIUR3_30826,
TRIUR3_25739, TRIUR3_11871, TRIUR3_25401, TRIUR3_19505, EPlTURG00000001178, TRIUR3_30840, TRIUR3_22761, TRIUR3_05015, EPlTURG00000000003, TRIUR3_19508, TRIUR3_05475, TRIUR3_10609, TRIUR3_17108, TRIUR3_21046, TRIUR3_06681, EPlTURG00000001839, EPlTURG00000002038, TRIUR3_05891, TRIUR3_09758, TRIUR3_04936, TRIUR3_19060, EPlTURG00000001322, TRIUR3_24307, EPlTURG00000000190, EPlTURG00000000094,
TRIUR3_21516, TRIUR3_02876, TRIUR3_07099, EPlTURG00000001430, TRIUR3_34845, EPlTURG00000001749, TRIUR3_21810, TRIUR3_20402, TRIUR3_26554, TRIUR3_08321, EPlTURG00000000110, EPlTURG00000001525, EPlTURG00000000851, TRIUR3_18208, EPlTURG00000000646, EPlTURG00000001379, TRIUR3_31803, EPlTURG00000002509, TRIUR3_15233, TRIUR3_13351, TRIUR3_04681, TRIUR3_11394, EPlTURG00000001566, EPlTURG00000001388, EPlTURG00000001675,
TRIUR3_08074, EPlTURG00000001475, EPlTURG00000002575, TRIUR3_33058, EPlTURG00000000705, TRIUR3_24418, TRIUR3_24684, TRIUR3_09405, EPlTURG00000000254, TRIUR3_33923, TRIUR3_18181, EPlTURG00000000161, TRIUR3_04197, TRIUR3_19572, EPlTURG00000001660, TRIUR3_09815, TRIUR3_18337, EPlTURG00000001323, EPlTURG00000001024, TRIUR3_16034, TRIUR3_00305, EPlTURG00000000231, TRIUR3_05956, TRIUR3_16409, TRIUR3_19181,
TRIUR3_27718, EPlTURG00000002618, EPlTURG00000001851, TRIUR3_07622, TRIUR3_26277, TRIUR3_27660, TRIUR3_11224, EPlTURG00000001501, TRIUR3_04529, TRIUR3_31517, TRIUR3_17322, TRIUR3_21400, TRIUR3_02431, EPlTURG00000002018, TRIUR3_30251, TRIUR3_15996, TRIUR3_16133, TRIUR3_29556, EPlTURG00000000770, EPlTURG00000000936, TRIUR3_06807, TRIUR3_23800, TRIUR3_11392, TRIUR3_09937, EPlTURG00000000786,
TRIUR3_24151, TRIUR3_28543, TRIUR3_15682, TRIUR3_33214, EPlTURG00000001959, TRIUR3_01076, EPlTURG00000000688, TRIUR3_28178, TRIUR3_29115, TRIUR3_33623, TRIUR3_25284, TRIUR3_11892, TRIUR3_09467, TRIUR3_08746, TRIUR3_10984, EPlTURG00000001510, EPlTURG00000002302, TRIUR3_24977, EPlTURG00000010075, EPlTURG00000001624, EPlTURG00000001654, EPlTURG00000000093, TRIUR3_27828, TRIUR3_09590, EPlTURG00000000395,
TRIUR3_31965, EPlTURG00000001145, TRIUR3_28698, TRIUR3_05483, TRIUR3_28563, TRIUR3_12577, TRIUR3_02265, TRIUR3_25458, TRIUR3_32230, TRIUR3_09519, EPlTURG00000000753, TRIUR3_21992, TRIUR3_11806, TRIUR3_09277, TRIUR3_12411, TRIUR3_06017, EPlTURG00000000407, TRIUR3_24842, EPlTURG00000000202, TRIUR3_34934, TRIUR3_26070, TRIUR3_20001, TRIUR3_00363, TRIUR3_04739, TRIUR3_12772,
TRIUR3_08670, TRIUR3_33265, EPlTURG00000000429, TRIUR3_34964, TRIUR3_33734, TRIUR3_12309, EPlTURG00000002185, TRIUR3_20651, EPlTURG00000000860, TRIUR3_32329, TRIUR3_23229, TRIUR3_34558, TRIUR3_02315, TRIUR3_04827, EPlTURG00000000979, TRIUR3_11513, TRIUR3_08304, TRIUR3_27944, TRIUR3_15075, TRIUR3_12970, TRIUR3_24660, TRIUR3_21844, TRIUR3_31141, TRIUR3_21019, TRIUR3_08547,
TRIUR3_33233, EPlTURG00000000420, TRIUR3_24459, EPlTURG00000001530, EPlTURG00000000947, TRIUR3_05888, TRIUR3_17174, EPlTURG00000001117, EPlTURG00000001584, TRIUR3_21586, TRIUR3_22713, EPlTURG00000001180, TRIUR3_20201, TRIUR3_17514, EPlTURG00000002386, TRIUR3_14580, TRIUR3_01695, TRIUR3_00494, TRIUR3_05243, TRIUR3_23222, TRIUR3_30397, TRIUR3_14014, TRIUR3_15590, TRIUR3_18686, TRIUR3_33125,
TRIUR3_06169, TRIUR3_07652, TRIUR3_17605, TRIUR3_03626, TRIUR3_11377, EPlTURG00000000106, TRIUR3_12985, TRIUR3_34104, TRIUR3_22869, TRIUR3_03634, TRIUR3_08807, TRIUR3_00328, TRIUR3_21928, TRIUR3_09813, EPlTURG00000001199, TRIUR3_13466, TRIUR3_20218, TRIUR3_09065, TRIUR3_16453, EPlTURG00000000304, EPlTURG00000001949, TRIUR3_17900, EPlTURG00000000560, TRIUR3_34087, TRIUR3_32763,
EPlTURG00000002519, TRIUR3_15337, TRIUR3_30525, TRIUR3_08322, TRIUR3_00196, TRIUR3_27169, TRIUR3_08353, TRIUR3_35001, TRIUR3_12031, EPlTURG00000002378, EPlTURG00000010086, EPlTURG00000002598, TRIUR3_30386, TRIUR3_01113, EPlTURG00000000245, EPlTURG00000000485, TRIUR3_02715, TRIUR3_03114, TRIUR3_07012, TRIUR3_19464, TRIUR3_25573, TRIUR3_05912, EPlTURG00000002577, EPlTURG00000000137, TRIUR3_27215,
TRIUR3_02322, TRIUR3_32798, EPlTURG00000002453, TRIUR3_20494, TRIUR3_18102, EPlTURG00000000077, EPlTURG00000000992, TRIUR3_22475, TRIUR3_05890, TRIUR3_03818, TRIUR3_32989, TRIUR3_01629, EPlTURG00000002071, TRIUR3_09520, TRIUR3_28891, TRIUR3_34514, EPlTURG00000010004, EPlTURG00000000547, TRIUR3_01128, EPlTURG00000002270, TRIUR3_14810, TRIUR3_01403, TRIUR3_08125, TRIUR3_00981, TRIUR3_30400,
EPlTURG00000010038, EPlTURG00000000747, TRIUR3_00330, TRIUR3_15575, EPlTURG00000001104, TRIUR3_01660, EPlTURG00000001979, TRIUR3_32339, TRIUR3_04901, TRIUR3_24761, EPlTURG00000001743, TRIUR3_27608, TRIUR3_28044, TRIUR3_12416, TRIUR3_07635, TRIUR3_03552, TRIUR3_26071, TRIUR3_34655, EPlTURG00000000235, EPlTURG00000010015, EPlTURG00000002638, TRIUR3_22685, TRIUR3_34279, EPlTURG00000000042, EPlTURG00000001228,
EPlTURG00000000566, TRIUR3_04743, TRIUR3_34650, TRIUR3_17306, TRIUR3_02508, TRIUR3_09958, EPlTURG00000001814, EPlTURG00000001885, EPlTURG00000001669, TRIUR3_30612, TRIUR3_11481, TRIUR3_14515, TRIUR3_22678, TRIUR3_08811, TRIUR3_33386, TRIUR3_26318, EPlTURG00000001397, EPlTURG00000010088, TRIUR3_00769, TRIUR3_32191, TRIUR3_00550, EPlTURG00000000928, EPlTURG00000002169, TRIUR3_29298, TRIUR3_14090,
TRIUR3_13863, EPlTURG00000002379, TRIUR3_32163, TRIUR3_21757, TRIUR3_25764, TRIUR3_13098, EPlTURG00000001347, TRIUR3_19660, EPlTURG00000000055, TRIUR3_02493, TRIUR3_27335, TRIUR3_05887, TRIUR3_11439, TRIUR3_21468, EPlTURG00000001536, EPlTURG00000002176, TRIUR3_13197, TRIUR3_31376, TRIUR3_12342, TRIUR3_13352, EPlTURG00000001488, TRIUR3_04338, TRIUR3_23446, EPlTURG00000002186, TRIUR3_10386,
TRIUR3_03378, EPlTURG00000002420, TRIUR3_28666, EPlTURG00000000343, TRIUR3_33329, EPlTURG00000001835, EPlTURG00000001950, TRIUR3_31087, TRIUR3_00990, TRIUR3_15070, TRIUR3_27664, EPlTURG00000001120, TRIUR3_13530, TRIUR3_00768, EPlTURG00000001988, EPlTURG00000000735, TRIUR3_23226, TRIUR3_19265, TRIUR3_21910, TRIUR3_35399, TRIUR3_05010, TRIUR3_17213, TRIUR3_13871, TRIUR3_23713, TRIUR3_25271,
TRIUR3_21359, TRIUR3_04371, TRIUR3_11075, EPlTURG00000000226, TRIUR3_04224, TRIUR3_03468, TRIUR3_02719, TRIUR3_16958, EPlTURG00000001746, TRIUR3_32493, TRIUR3_33334, TRIUR3_23239, TRIUR3_12384, TRIUR3_24446, TRIUR3_26519, TRIUR3_24333, EPlTURG00000002171, TRIUR3_27567, EPlTURG00000000074, EPlTURG00000000812, TRIUR3_13735, EPlTURG00000001527, EPlTURG00000002078, TRIUR3_01162, TRIUR3_30771,
TRIUR3_01442, TRIUR3_17318, EPlTURG00000000528, TRIUR3_10859, TRIUR3_14073, EPlTURG00000000891, TRIUR3_34343, TRIUR3_02142, TRIUR3_03312, TRIUR3_07870, TRIUR3_17268, TRIUR3_02988, TRIUR3_17536, EPlTURG00000000273, EPlTURG00000000070, EPlTURG00000001549, TRIUR3_13606, TRIUR3_22044, TRIUR3_04367, TRIUR3_15622, TRIUR3_16258, TRIUR3_18492, EPlTURG00000000497, EPlTURG00000002200, TRIUR3_33185,
TRIUR3_05723, TRIUR3_22799, TRIUR3_15817, TRIUR3_32440, TRIUR3_01650, TRIUR3_09751, TRIUR3_02161, TRIUR3_26805, TRIUR3_11275, TRIUR3_12814, TRIUR3_26611, EPlTURG00000000469, TRIUR3_28303, EPlTURG00000000404, TRIUR3_32056, TRIUR3_12921, TRIUR3_04069, EPlTURG00000002353, TRIUR3_09568, TRIUR3_03067, TRIUR3_19567, EPlTURG00000000650, TRIUR3_31831, EPlTURG00000000596, EPlTURG00000000136,
TRIUR3_34001, EPlTURG00000000195, EPlTURG00000002502, TRIUR3_28982, EPlTURG00000002124, EPlTURG00000002571, TRIUR3_17436, TRIUR3_16197, EPlTURG00000002641, TRIUR3_31210, TRIUR3_25109, TRIUR3_10078, EPlTURG00000010063, EPlTURG00000002532, TRIUR3_14052, EPlTURG00000000754, TRIUR3_28188, TRIUR3_31768, EPlTURG00000000766, TRIUR3_28955, EPlTURG00000000616, TRIUR3_00167, EPlTURG00000002552, TRIUR3_21954, EPlTURG00000010055,
TRIUR3_18029, TRIUR3_27189, EPlTURG00000002265, TRIUR3_22838, TRIUR3_34842, TRIUR3_13930, EPlTURG00000002178, TRIUR3_19979, EPlTURG00000002541, TRIUR3_00902, TRIUR3_22774, TRIUR3_09652, TRIUR3_04028, EPlTURG00000001247, TRIUR3_30008, TRIUR3_00510, TRIUR3_00709, TRIUR3_18818, EPlTURG00000002027, TRIUR3_19890, TRIUR3_16672, EPlTURG00000010050, TRIUR3_02317, TRIUR3_20506, TRIUR3_25989,
TRIUR3_09874, TRIUR3_29915, TRIUR3_19304, TRIUR3_00615, TRIUR3_15992, TRIUR3_08262, TRIUR3_12551, TRIUR3_05313, EPlTURG00000002191, TRIUR3_14682, TRIUR3_16338, TRIUR3_16966, TRIUR3_04548, EPlTURG00000001896, EPlTURG00000001812, TRIUR3_17147, TRIUR3_21061, TRIUR3_28847, TRIUR3_27713, TRIUR3_11079, EPlTURG00000000496, TRIUR3_01627, TRIUR3_29971, TRIUR3_02635, TRIUR3_00445,
TRIUR3_00228, TRIUR3_13423, EPlTURG00000001227, EPlTURG00000000537, TRIUR3_21096, EPlTURG00000000655, TRIUR3_04029, TRIUR3_32920, TRIUR3_20630, TRIUR3_28016, TRIUR3_06454, TRIUR3_08469, TRIUR3_25477, TRIUR3_04806, TRIUR3_21264, TRIUR3_11430, TRIUR3_20848, TRIUR3_24067, TRIUR3_17360, EPlTURG00000000903, TRIUR3_05707, EPlTURG00000002254, TRIUR3_24195, TRIUR3_28042, TRIUR3_02237,
TRIUR3_14523, EPlTURG00000001553, TRIUR3_07184, TRIUR3_18371, EPlTURG00000000600, TRIUR3_32079, EPlTURG00000001471, TRIUR3_18440, TRIUR3_33813, TRIUR3_22425, TRIUR3_08362, TRIUR3_18768, EPlTURG00000002284, TRIUR3_22973, TRIUR3_01715, EPlTURG00000002518, TRIUR3_09433, TRIUR3_06446, TRIUR3_03658, TRIUR3_28356, TRIUR3_01196, TRIUR3_24715, TRIUR3_24006, TRIUR3_17456, EPlTURG00000000872,
EPlTURG00000000129, TRIUR3_13658, EPlTURG00000002187, TRIUR3_01740, TRIUR3_02835, TRIUR3_24659, EPlTURG00000001393, TRIUR3_17008, EPlTURG00000000827, EPlTURG00000001011, EPlTURG00000001533, EPlTURG00000000188, EPlTURG00000000836, EPlTURG00000001579, EPlTURG00000002304, TRIUR3_34236, TRIUR3_34241, TRIUR3_24293, EPlTURG00000000185, TRIUR3_00780, TRIUR3_26998, EPlTURG00000001409, TRIUR3_31419, EPlTURG00000000642, TRIUR3_11416,
TRIUR3_30029, TRIUR3_22988, TRIUR3_15734, TRIUR3_23225, TRIUR3_29090, TRIUR3_22359, TRIUR3_07705, EPlTURG00000001384, TRIUR3_13097, TRIUR3_31154, EPlTURG00000000331, EPlTURG00000000315, TRIUR3_27741, TRIUR3_27972, EPlTURG00000002544, TRIUR3_05474, TRIUR3_27188, TRIUR3_04975, TRIUR3_32936, TRIUR3_26613, TRIUR3_21800, EPlTURG00000000504, TRIUR3_10523, TRIUR3_20111, EPlTURG00000001198,
TRIUR3_04253, TRIUR3_32066, TRIUR3_10413, TRIUR3_30813, TRIUR3_24636, TRIUR3_03091, TRIUR3_35381, TRIUR3_01044, EPlTURG00000000771, TRIUR3_17597, TRIUR3_10996, TRIUR3_34501, TRIUR3_17440, TRIUR3_07794, TRIUR3_26605, EPlTURG00000000861, TRIUR3_32571, TRIUR3_32174, EPlTURG00000001299, TRIUR3_32430, EPlTURG00000001842, TRIUR3_23006, TRIUR3_04424, EPlTURG00000000081, TRIUR3_30494,
TRIUR3_12007, EPlTURG00000001242, TRIUR3_20686, EPlTURG00000001613, EPlTURG00000002501, TRIUR3_03968, TRIUR3_22817, TRIUR3_10175, EPlTURG00000000706, EPlTURG00000010092, EPlTURG00000000237, EPlTURG00000001546, EPlTURG00000001051, TRIUR3_35441, TRIUR3_33209, EPlTURG00000000976, TRIUR3_24013, EPlTURG00000000620, TRIUR3_24953, TRIUR3_26128, TRIUR3_27072, TRIUR3_21422, EPlTURG00000002250, TRIUR3_12061, TRIUR3_05830,
TRIUR3_04296, TRIUR3_21235, TRIUR3_33280, TRIUR3_07202, TRIUR3_33576, EPlTURG00000000660, EPlTURG00000000934, TRIUR3_20366, EPlTURG00000002426, EPlTURG00000000689, TRIUR3_09961, TRIUR3_18428, EPlTURG00000001528, TRIUR3_05552, EPlTURG00000001639, EPlTURG00000000143, TRIUR3_27524, EPlTURG00000001078, TRIUR3_01452, TRIUR3_11934, TRIUR3_01992, TRIUR3_09089, EPlTURG00000001006, EPlTURG00000001640, TRIUR3_15904,
TRIUR3_30710, TRIUR3_34930, TRIUR3_23468, EPlTURG00000001216, TRIUR3_32247, TRIUR3_15600, TRIUR3_30956, TRIUR3_03963, TRIUR3_00614, EPlTURG00000001626, TRIUR3_12485, TRIUR3_04394, EPlTURG00000002259, TRIUR3_24685, TRIUR3_28640, TRIUR3_33362, TRIUR3_05135, TRIUR3_02168, EPlTURG00000002170, TRIUR3_24612, TRIUR3_11744, TRIUR3_03854, TRIUR3_00037, TRIUR3_26320, TRIUR3_08129,
TRIUR3_32965, TRIUR3_03737, TRIUR3_21308, EPlTURG00000002601, TRIUR3_10158, TRIUR3_15831, TRIUR3_09934, TRIUR3_19006, TRIUR3_21912, TRIUR3_10109, EPlTURG00000000719, TRIUR3_32986, EPlTURG00000010035, TRIUR3_11758, TRIUR3_34437, TRIUR3_20157, EPlTURG00000001605, TRIUR3_23133, TRIUR3_28129, TRIUR3_34866, TRIUR3_20110, TRIUR3_31164, TRIUR3_14035, TRIUR3_26441, EPlTURG00000000691,
TRIUR3_26536, EPlTURG00000000181, TRIUR3_24203, EPlTURG00000000087, EPlTURG00000001722, TRIUR3_14038, TRIUR3_25035, EPlTURG00000001382
